Organism: Elaeis guineensis
Source: OilpalmCyc enzyme list, placed on PMN pathways by enzyme name (computationally predicted pathway/genome database)

Steps:
1. (R)-4'-phosphopantothenate + L-cysteine + CTP => (R)-4'-phosphopantothenoyl-L-cysteine + diphosphate + CMP + H+ (EC 6.3.2.5)
   enzyme: phosphopantothenoylcysteine synthetase, encoded by p5.00_sc00101_p0050
2. H+ + (R)-4'-phosphopantothenoyl-L-cysteine => 4'-phosphopantetheine + CO2 (EC 4.1.1.36)
   enzyme: 4'-phosphopantothenoylcysteine decarboxylase, encoded by p5.00_sc00111_p0016, p5.00_sc00117_p0039, p5.00_sc00073_p0006
3. H+ + 4'-phosphopantetheine + ATP => 3'-dephospho-CoA + diphosphate (EC 2.7.7.3)
   enzyme: pantetheine-phosphate adenylyltransferase, encoded by p5.00_sc00076_p0065, p5.00_sc00036_p0188
4. 3'-dephospho-CoA + ATP => coenzyme A + ADP + H+ (EC 2.7.1.24)
   enzyme: dephospho-CoA kinase, encoded by p5.00_sc00009_p0020, p5.00_sc00437_p0001, p5.00_sc01674_p0002

Genes (9): p5.00_sc00101_p0050, p5.00_sc00111_p0016, p5.00_sc00117_p0039, p5.00_sc00073_p0006, p5.00_sc00076_p0065, p5.00_sc00036_p0188, p5.00_sc00009_p0020, p5.00_sc00437_p0001, p5.00_sc01674_p0002

Pathway name: coenzyme A biosynthesis I (prokaryotic)

Identifier: COA-PWY
Synonyms: CoA biosynthesis
Pathway class: Coenzyme A Biosynthesis
Linked pathways: (R)-4'-phosphopantothenate -> phosphopantothenate biosynthesis I; 3'-dephospho-CoA -> citrate lyase activation
Evidence in the reference record: experimental

Summary (from the reference record of this pathway):
General background: Coenzyme A (CoA) is a cofactor of ubiquitous occurrence in plants, bacteria and animals needed in a large number of enzymatic reactions central to intermediary metabolism, including the oxidation of fatty acids, carbohydrates, and amino acids. Coenzyme A is the common acyl carrier in prokaryotic and eukaryotic cells required for a multitude of reactions for both biosynthetic and degradative pathways amongst others forming derivatives that are key intermediates in energy metabolism [PMID 16415216]. The biosynthesis of CoA is of equal importance with regard to its recognition as a target for antibacterial drug discovery and to the association of human neurodegenerative disorder with mutations in pantothenate kinase [PMID 15893380]. About the pathway: The biosynthesis of CoA is carried out from pantothenate in five enzymatic steps. All of the enzymes involved have been recently identified in Arabidopsis thaliana and the metabolic sequence confirmed in vitro by combining the recombinant enzymes [PMID 12860978]. Pantothenate kinase, the enzyme catalyzing the first step, phosphorylates 4'-phosphopantothenate to 4'-phosphopantothenate followed by the addition of cysteine resulting in the formation of (R)-4'-phospho-N-pantothenoylcysteine (PPC). PPC is decarboxylated in the next reaction to 4'-phosphopantetheine and then in two successive reactions converted to CoA by the enzymatic action of 4'-phosphopantetheine adenylyltransferase and dephospho-CoA kinase [PMID 12860978] [PMID 12614618]. The reactions in the biosynthetic route towards CoA parallel the reaction sequence obtained in bacteria but differ regarding the functionality of the involved enzymes. In plants every step is catalyzed by single monofunctional enzymes, whereas in bacteria and mammals bifunctional enzymes are employed [PMID 16415216].
